cytokinins 9-N-glucoside biosynthesis

Organism: Helianthus annuus
Source: SunflowerCyc enzyme list, placed on PMN pathways by enzyme name (computationally predicted pathway/genome database)

Reaction steps:
1. UDP-α-D-glucose + cis-zeatin => H+ + cis-zeatin-9-N-glucoside + UDP (EC 2.4.1; RXN-4734)
   enzyme: cis-zeatin UDP glycosyltransferase, encoded by HanXRQChr09g0246911, HanXRQChr14g0458561, HanXRQChr15g0496161
2. UDP-α-D-glucose + kinetin => H+ + kinetin-9-N-glucoside + UDP (EC 2.4.1; RXN-4732)
   enzyme: kinetin UDP glycosyltransferase, encoded by HanXRQChr09g0246911, HanXRQChr14g0458561, HanXRQChr15g0496161
3. UDP-α-D-glucose + benzyladenine => H+ + benzyladenine-9-N-glucoside + UDP (EC 2.4.1; RXN-4730)
   enzyme: benzyladenine UDP glycosyltransferase, encoded by HanXRQChr09g0246911, HanXRQChr14g0458561, HanXRQChr15g0496161
4. UDP-α-D-glucose + N6-dimethylallyladenine => H+ + isopentenyladenine-9-N-glucoside + UDP (EC 2.4.1; RXN-4728)
   enzyme: isopentenyladenine UDP glycosyltransferase, encoded by HanXRQChr09g0246911, HanXRQChr14g0458561, HanXRQChr15g0496161
5. UDP-α-D-glucose + dihydrozeatin => H+ + dihydrozeatin-9-N-glucoside + UDP (EC 2.4.1; RXN-4725)
   enzyme: dihydrozeatin UDP glycosyltransferase, encoded by HanXRQChr09g0246911, HanXRQChr14g0458561, HanXRQChr15g0496161
6. UDP-α-D-glucose + trans-zeatin => H+ + trans-zeatin-9-N-glucoside + UDP (EC 2.4.1; RXN-4722)
   enzyme: trans-zeatin UDP glycosyltransferase, encoded by HanXRQChr09g0246911, HanXRQChr14g0458561, HanXRQChr15g0496161

Genes (3): HanXRQChr09g0246911, HanXRQChr14g0458561, HanXRQChr15g0496161

Identifier: PWY-2901
Pathway class: Cytokinin Biosynthesis; Metabolic Clusters
Evidence in the reference record: experimental
References: PMID 15342621

Summary (from the reference record of this pathway):
Several types of cytokinins conjugation exist which render cytokinins inactive. When plants are subjected to high levels of cytokinin application, high levels of N-glucosides are detected. In contrast to the O-glucosides, the 7-N- and 9-N-glucosides are resistant to glucosidases, and this feature, together with their accimilation in the plant, has led to the suggestion that N-glucosylation is involved in detoxification [PMID 15342621].
